Organism: Kribbella flavida DSM 17836. Proteins placed by automatic annotation (unreviewed entries).

Member: molybdopterin molybdotransferase (EC 2.10.1.1). Genes: Kfla_5766 (D2PQ69), Kfla_2119 (D2PS77), Kfla_2120 (D2PS78)
  adenylyl-molybdopterin + molybdate = Mo-molybdopterin + AMP + H(+) [RHEA:35047]
Member: GTP 3',8-cyclase (EC 4.1.99.22). Genes: moaA (Kfla_3718, D2PNV5)
  GTP + AH2 + S-adenosyl-L-methionine = (8S)-3',8-cyclo-7,8-dihydroguanosine 5'-triphosphate + 5'-deoxyadenosine + L-methionine + A + H(+) [RHEA:49576]
Member: cyclic pyranopterin monophosphate synthase (EC 4.6.1.17). Genes: moaC (Kfla_5765, D2PQ68)
  (8S)-3',8-cyclo-7,8-dihydroguanosine 5'-triphosphate = cyclic pyranopterin phosphate + diphosphate [RHEA:49580]
Other members. Genes: Kfla_5764 (D2PQ67)

Pathway: molybdopterin biosynthesis (cofactor biosynthesis) in Kribbella flavida DSM 17836.
